# Pantothenate and CoA biosynthesis - Bacillus rossius redtenbacheri
KEGG pathway bror00770
Organism: Bacillus rossius redtenbacheri (Eukaryotes > Animals > Insects > other Insecta)
Genes are placed on KEGG's reference pathway by orthology. The organism may not use every step.
Class: Metabolism > Metabolism of cofactors and vitamins

## Coenzyme A biosynthesis, pantothenate => CoA (module M00120, complete in this genome)
1. Pantothenate => D-4'-Phosphopantothenate. ATP + Pantothenate <=> ADP + D-4'-Phosphopantothenate (R03018, EC 2.7.1.33). Catalysed by type II pantothenate kinase: fbl (134536118).
2. D-4'-Phosphopantothenate => (R)-4'-Phosphopantothenoyl-L-cysteine. ATP + D-4'-Phosphopantothenate + L-Cysteine <=> AMP + Diphosphate + (R)-4'-Phosphopantothenoyl-L-cysteine (R04230, EC 6.3.2.51). Catalysed by phosphopantothenate---cysteine ligase (ATP): Ppcs (134535201).
3. (R)-4'-Phosphopantothenoyl-L-cysteine => Pantetheine 4'-phosphate. (R)-4'-Phosphopantothenoyl-L-cysteine <=> Pantetheine 4'-phosphate + CO2 (R03269, EC 4.1.1.36). Catalysed by phosphopantothenoylcysteine decarboxylase: Ppcdc (134533024).
4. Pantetheine 4'-phosphate <=> Dephospho-CoA. ATP + Pantetheine 4'-phosphate <=> Diphosphate + Dephospho-CoA (R03035, EC 2.7.7.3). Catalysed by phosphopantetheine adenylyltransferase / dephospho-CoA kinase: Ppat-Dpck (134538979).
5. Dephospho-CoA => CoA. ATP + Dephospho-CoA <=> ADP + CoA (R00130, EC 2.7.1.24). Catalysed by phosphopantetheine adenylyltransferase / dephospho-CoA kinase: Ppat-Dpck.

## Pyrimidine degradation, uracil => beta-alanine, thymine => 3-aminoisobutanoate (module M00046, complete in this genome)
1. Uracil <=> 5,6-Dihydrouracil. 5,6-Dihydrouracil + NADP+ <=> Uracil + NADPH + H+ (R00978, EC 1.3.1.2). Catalysed by dihydropyrimidine dehydrogenase (NADP+): su(r) (134529065).
2. 5,6-Dihydrouracil => 3-Ureidopropionate. 5,6-Dihydrouracil + H2O <=> 3-Ureidopropionate (R02269, EC 3.5.2.2). Catalysed by dihydropyrimidinase: CRMP (134529066).
3. 3-Ureidopropionate => beta-Alanine. 3-Ureidopropionate + H2O <=> beta-Alanine + CO2 + Ammonia (R00905, EC 3.5.1.6). Catalysed by beta-ureidopropionase: 134532902.
4. New starting compound: Thymine => (R)-5,6-Dihydrothymine. (R)-5,6-Dihydrothymine + NADP+ <=> Thymine + NADPH + H+ (R01415, EC 1.3.1.2). Catalysed by dihydropyrimidine dehydrogenase (NADP+): su(r).
5. (R)-5,6-Dihydrothymine => (R)-3-Ureidoisobutyrate. (R)-5,6-Dihydrothymine + H2O <=> (R)-3-Ureidoisobutyrate (R03055, EC 3.5.2.2). Catalysed by dihydropyrimidinase: CRMP.
6. (R)-3-Ureidoisobutyrate => (R)-3-Amino-2-methylpropanoate. (R)-3-Ureidoisobutyrate + H2O <=> (R)-3-Amino-2-methylpropanoate + CO2 + Ammonia (R04666, EC 3.5.1.6). Catalysed by beta-ureidopropionase: 134532902.

## Further reactions
L-Valine <=> 3-Methyl-2-oxobutanoic acid. L-Valine + 2-Oxoglutarate <=> 3-Methyl-2-oxobutanoic acid + L-Glutamate (R01214, EC 2.6.1.42). Catalysed by branched-chain amino acid aminotransferase: Bcat (134536873).
L-Aspartate => beta-Alanine. L-Aspartate <=> beta-Alanine + CO2 (R00489, EC 4.1.1.11). Catalysed by sulfinoalanine decarboxylase / aspartate 1-decarboxylase: black (134530472), 134535954, 134536301.
3-Aminopropanal => beta-Alanine. 3-Aminopropanal + NAD+ + H2O <=> beta-Alanine + NADH + H+ (R00904, EC 1.2.1.3). Catalysed by aldehyde dehydrogenase (NAD+): 134528358, 134531871, 134533044, Aldh (134537608).
Pantetheine => Pantetheine 4'-phosphate. ATP + Pantetheine <=> ADP + Pantetheine 4'-phosphate (R02971, EC 2.7.1.33). Catalysed by type II pantothenate kinase: fbl.
N-((R)-Pantothenoyl)-L-cysteine => (R)-4'-Phosphopantothenoyl-L-cysteine. ATP + N-((R)-Pantothenoyl)-L-cysteine <=> ADP + (R)-4'-Phosphopantothenoyl-L-cysteine (R04391, EC 2.7.1.33). Catalysed by type II pantothenate kinase: fbl.

## Modules complete in this genome
Pyrimidine degradation, uracil => beta-alanine, thymine => 3-aminoisobutanoate (M00046)
Coenzyme A biosynthesis, pantothenate => CoA (M00120)
